L-serine biosynthesis in Natronomonas moolapensis 8.8.11

Class: Amino-acid biosynthesis. Proteins placed by automatic annotation (unreviewed entries).

Sub-pathway: L-serine from 3-phospho-D-glycerate
Step 1 of 3: phosphoglycerate dehydrogenase (EC 1.1.1.95). Genes: serA1 (Nmlp_1421, M1XNS3)
  (2R)-3-phosphoglycerate + NAD(+) = 3-phosphooxypyruvate + NADH + H(+) [RHEA:12641]

Not placed at a step:
Other members. Genes: serB (Nmlp_1420, M1XNV0)
